Organism: Paucimonas lemoignei. Proteins placed by automatic annotation (unreviewed entries).

Sub-pathway: CDP-diacylglycerol from sn-glycerol 3-phosphate
Step 2 of 3: 1-acylglycerol-3-phosphate O-acyltransferase (EC 2.3.1.51). Genes: EDC30_10575 (A0A4R3HXE4)
  a 1-acyl-sn-glycero-3-phosphate + an acyl-CoA = a 1,2-diacyl-sn-glycero-3-phosphate + CoA [RHEA:19709]
Step 3 of 3: phosphatidate cytidylyltransferase (EC 2.7.7.41). Genes: EDC30_101488 (A0A4R3I1V4)
  a 1,2-diacyl-sn-glycero-3-phosphate + CTP + H(+) = a CDP-1,2-diacyl-sn-glycerol + diphosphate [RHEA:16229]

Pathway: CDP-diacylglycerol biosynthesis (phospholipid metabolism) in Paucimonas lemoignei.
